CoA synthesis in Cuneatibacter caecimuris DSM 29486
Subsystem of AGORA2 Cuneatibacter caecimuris DSM 29486, a genome-scale metabolic model of Cuneatibacter caecimuris DSM 29486, version 2.01. It holds 8 reactions and 6 genes.

reaction | equation | compartment | EC | gene rule | PMID
ACPS1: acyl-carrier protein synthase | apoprotein + CoA → acyl carrier protein + H+ + adenosine 3,5-bismonophosphate(4-) | cytosol | 2.7.8.7 | - | -
DPRr: 2 dehydropantoate 2 reductase | 2-Dehydropantoate + H+ + NADPH ⇌ NADP+ + (R)-Pantoate | cytosol | 1.1.1.169 | Cuneatibacter_caecimuris_DSM_29486__.RAST.CDS.45 | -
PNTK: Pantothenate Kinase | ATP + (R)-Pantothenate → D-4-Phosphopantothenate + ADP + H+ | cytosol | 2.7.1.33 | Cuneatibacter_caecimuris_DSM_29486__.RAST.CDS.709 or Cuneatibacter_caecimuris_DSM_29486__.RAST.CDS.708 | -
PPNCL3: Phosphopantothenate-Cysteine Ligase | D-4-Phosphopantothenate + ATP + L-cysteine → N-((R)-4-Phosphopantothenoyl)-L-cysteine + AMP + H+ + Diphosphate | cytosol | 6.3.2.-, 6.3.2.5 | Cuneatibacter_caecimuris_DSM_29486__.RAST.CDS.706 | -
PPCDC: Phosphopantothenoylcysteine Decarboxylase | N-((R)-4-Phosphopantothenoyl)-L-cysteine + H+ → CO2 + Pantetheine 4-phosphate | cytosol | 4.1.1.36 | Cuneatibacter_caecimuris_DSM_29486__.RAST.CDS.706 and Cuneatibacter_caecimuris_DSM_29486__.RAST.CDS.706 | -
PTPAT: Phosphopantetheine Adenylyltransferase (Ec 2.7.7.3) | ATP + H+ + Pantetheine 4-phosphate → Dephospho-CoA + Diphosphate | cytosol | - | Cuneatibacter_caecimuris_DSM_29486__.RAST.CDS.2713 | -
DPCOAK: Dephospho Coenzyme A Kinase | ATP + Dephospho-CoA → ADP + CoA + H+ | cytosol | 2.7.1.24 | Cuneatibacter_caecimuris_DSM_29486__.RAST.CDS.97 | -
r0671: (R)-4-Phosphopantothenate:L-Cysteine Ligase Ec:6.3.2.5 | D-4-Phosphopantothenate + CTP + L-cysteine → N-((R)-4-Phosphopantothenoyl)-L-cysteine + CMP + H+ + Diphosphate | cytosol | 6.3.2.5 | Cuneatibacter_caecimuris_DSM_29486__.RAST.CDS.706 | -